GDP-alpha-D-mannose biosynthesis in Maudiozyma saulgeensis

Class: Nucleotide-sugar biosynthesis. Proteins placed by automatic annotation (unreviewed entries).

Sub-pathway: alpha-D-mannose 1-phosphate from D-fructose 6-phosphate
Step 1 of 2: mannose-6-phosphate isomerase (EC 5.3.1.8). Genes: KASA_0Q00748G (A0A1X7QWL5)
  D-mannose 6-phosphate = D-fructose 6-phosphate [RHEA:12356]
Step 2 of 2: phosphomannomutase (EC 5.4.2.8). Genes: KASA_0Q10780G (A0A1X7QYR4)
  alpha-D-mannose 1-phosphate = D-mannose 6-phosphate [RHEA:11140]

Sub-pathway: GDP-alpha-D-mannose from alpha-D-mannose 1-phosphate (GTP route)
Step 1 of 1: mannose-1-phosphate guanylyltransferase (EC 2.7.7.13). Genes: KASA_0Q12188G (A0A1X7QZQ2)
  alpha-D-mannose 1-phosphate + GTP + H(+) = GDP-alpha-D-mannose + diphosphate [RHEA:15229]
